Organism: Rhodobacter viridis. Proteins placed by automatic annotation (unreviewed entries).

Sub-pathway: XMP from xanthine
Step 1 of 1: xanthine phosphoribosyltransferase (EC 2.4.2.22); hypoxanthine phosphoribosyltransferase (EC 2.4.2.8). Genes: gpt (C8J30_10198, A0A318U2M2)
  XMP + diphosphate = xanthine + 5-phospho-alpha-D-ribose 1-diphosphate [RHEA:10800]
  IMP + diphosphate = hypoxanthine + 5-phospho-alpha-D-ribose 1-diphosphate [RHEA:17973]
  GMP + diphosphate = guanine + 5-phospho-alpha-D-ribose 1-diphosphate [RHEA:25424]

Pathway: XMP biosynthesis via salvage pathway (purine metabolism) in Rhodobacter viridis.
